Thiamine diphosphate biosynthesis in Geoglobus ahangari

Class: Cofactor biosynthesis. Proteins placed by automatic annotation (unreviewed entries).

Sub-pathway: thiamine diphosphate from thiamine phosphate
Step 1 of 1: thiamine-phosphate kinase (EC 2.7.4.16). Genes: thiL (GAH_00695, A0A0F7IIQ0)
  thiamine phosphate + ATP = thiamine diphosphate + ADP [RHEA:15913]

Not placed at a step:
Member: tRNA uracil 4-sulfurtransferase (EC 2.8.1.4). Genes: thiI (GAH_02059, A0A0F7ICS8)
  [ThiI sulfur-carrier protein]-S-sulfanyl-L-cysteine + a uridine in tRNA + 2 reduced [2Fe-2S]-[ferredoxin] + ATP + H(+) = [ThiI sulfur-carrier protein]-L-cysteine + a 4-thiouridine in tRNA + 2 oxidized [2Fe-2S]-[ferredoxin] + AMP + diphosphate [RHEA:24176]
  [ThiS sulfur-carrier protein]-C-terminal Gly-Gly-AMP + S-sulfanyl-L-cysteinyl-[cysteine desulfurase] + AH2 = [ThiS sulfur-carrier protein]-C-terminal-Gly-aminoethanethioate + L-cysteinyl-[cysteine desulfurase] + A + AMP + 2 H(+) [RHEA:43340]
Member: sulfide-dependent adenosine diphosphate thiazole synthase (EC 2.4.2.59). Genes: thi4 (GAH_01007, A0A0F7II17)
  hydrogen sulfide + glycine + NAD(+) = ADP-5-ethyl-4-methylthiazole-2-carboxylate + nicotinamide + 3 H2O + H(+) [RHEA:55704]
